Nucleotide metabolism > purines > extracellular ATP > apyrase (APY)
Lupinus albus, MapMan bin assignment (PLAZA 5.0)

Identifier: 6.1.6.2
Parent bin: Nucleotide metabolism > purines > extracellular ATP

Genes assigned to this bin (2):
- Lalb_Chr10g0098291
- Lalb_Chr17g0340701
